A KEGG organism pathway
Organism: Neisseria perflava (Prokaryotes > Bacteria > Betaproteobacteria > Neisseria)
Genes are placed on KEGG's reference pathway by orthology. The organism may not use every step.

## Reactions
L-Leucine <=> 4-Methyl-2-oxopentanoate. L-Leucine + 2-Oxoglutarate <=> 4-Methyl-2-oxopentanoate + L-Glutamate (R01090, EC 2.6.1.42). Catalysed by branched-chain amino acid aminotransferase: ilvE (LPB400_03850).
Enzyme N6-(dihydrolipoyl)lysine => Enzyme N6-(lipoyl)lysine. Enzyme N6-(dihydrolipoyl)lysine + NAD+ <=> Enzyme N6-(lipoyl)lysine + NADH + H+ (R07618, EC 1.8.1.4). Catalysed by dihydrolipoyl dehydrogenase: lpdA (LPB400_04015), lpdA (LPB400_07480), LPB400_08570.
(S)-Methylmalonate semialdehyde => Methylmalonate. (S)-Methylmalonate semialdehyde + NAD+ + H2O <=> Methylmalonate + NADH + H+ (R03869, EC 1.2.1.3). Catalysed by aldehyde dehydrogenase (NAD+): LPB400_04670.
L-Valine <=> 3-Methyl-2-oxobutanoic acid. L-Valine + 2-Oxoglutarate <=> 3-Methyl-2-oxobutanoic acid + L-Glutamate (R01214, EC 2.6.1.42). Catalysed by branched-chain amino acid aminotransferase: ilvE.
L-Isoleucine <=> (S)-3-Methyl-2-oxopentanoic acid. L-Isoleucine + 2-Oxoglutarate <=> (S)-3-Methyl-2-oxopentanoic acid + L-Glutamate (R02199, EC 2.6.1.42). Catalysed by branched-chain amino acid aminotransferase: ilvE.

This pathway is Valine, leucine and isoleucine degradation - Neisseria perflava.
KEGG pathway npf00280
Class: Metabolism > Amino acid metabolism
